phosphatidylglycerol biosynthesis I (plastidic)

Organism: Boechera stricta
Source: BstrictaCyc enzyme list, placed on PMN pathways by enzyme name (computationally predicted pathway/genome database)

Identifier: PWY4FS-7
Pathway class: Phosphatidylglycerol Biosynthesis
Sub-pathways: CDP-diacylglycerol biosynthesis II
Evidence in the reference record: computational

Summary (from the reference record of this pathway):
This pathway occurs in the plastid. Plastid envelop and thylakoid membranes are predominated by glycolipids. Phosphatidylglycerol is the the only phospholipid found in chloroplast thylakoids, and is critical for the structural and functional integrity of the thylakoid membranes. In this pathway, phosphatidylglycerol is assembled de novo from the newly synthesized fatty acids (acyl-ACPs) within the plastid. It is also referred as the prokaryotic pathway. In Arabidopsis, this pathway accounts for about 85% of phosphatidylglycerol in the plastid.

Steps:
[CDP-diacylglycerol biosynthesis II]
1. glycerone phosphate + NAD(P)H + H+ => sn-glycerol 3-phosphate + NAD(P)+ (EC 1.1.1.94; GLYC3PDEHYDROGBIOSYN-RXN)
   no enzyme is linked to this step in the database
2. an acyl-[acyl-carrier protein] + sn-glycerol 3-phosphate => a 2-lysophosphatidate + a soluble [acyl-carrier protein] (EC 2.3.1.15; RXN-10462)
   enzyme: acyl-acp:sn-glycerol-3-phosphate 1-O-acyltransferase, encoded by Bostr.19424s1066, Bostr.16335s0069, Bostr.19424s1074, Bostr.10064s0065, Bostr.4824s0009, Bostr.23794s0262, Bostr.25219s0304, Bostr.26833s0176, Bostr.13129s0365, Bostr.3359s0135, Bostr.5325s0082
3. a 2-lysophosphatidate + an acyl-[acyl-carrier protein] => a phosphatidate + a soluble [acyl-carrier protein] (EC 2.3.1.51; 1-ACYLGLYCEROL-3-P-ACYLTRANSFER-RXN)
   no enzyme is linked to this step in the database
4. CTP + a phosphatidate + H+ => a CDP-diacylglycerol + diphosphate (EC 2.7.7.41; CDPDIGLYSYN-RXN)
   enzyme: CTP:phosphatidate cytidyltransferase, encoded by Bostr.7867s0500, Bostr.7867s0017, Bostr.13158s0061, Bostr.18473s0194, Bostr.25993s0259, Bostr.22157s0095
5. a CDP-diacylglycerol + sn-glycerol 3-phosphate => CMP + a phosphatidylglycerophosphate + H+ (EC 2.7.8.5; PHOSPHAGLYPSYN-RXN)
   enzyme: phosphatidylglycerophosphate synthase, encoded by Bostr.0697s0120, Bostr.9686s0001, Bostr.23794s0145
6. a phosphatidylglycerophosphate + H2O => a phosphatidylglycerol + phosphate (EC 3.1.3.27; PGPPHOSPHA-RXN)
   enzyme: phosphatidylglycerophosphatase, encoded by Bostr.20903s0124

Genes (21): Bostr.19424s1066, Bostr.16335s0069, Bostr.19424s1074, Bostr.10064s0065, Bostr.4824s0009, Bostr.23794s0262, Bostr.25219s0304, Bostr.26833s0176, Bostr.13129s0365, Bostr.3359s0135, Bostr.5325s0082, Bostr.7867s0500, Bostr.7867s0017, Bostr.13158s0061, Bostr.18473s0194, Bostr.25993s0259, Bostr.22157s0095, Bostr.0697s0120, Bostr.9686s0001, Bostr.23794s0145, Bostr.20903s0124
